Protein biosynthesis > ribosome biogenesis > small ribosomal subunit (SSU)
Physcomitrium patens, MapMan bin assignment (PLAZA 5.0)

Identifier: 17.1.3
Parent bin: Protein biosynthesis > ribosome biogenesis
Child terms with annotated genes: Protein biosynthesis > ribosome biogenesis > small ribosomal subunit (SSU) > SSU proteome (159); Protein biosynthesis > ribosome biogenesis > small ribosomal subunit (SSU) > SSU processome (36)

Protein biosynthesis > ribosome biogenesis > small ribosomal subunit (SSU) > SSU proteome (159):
LOC112272821, LOC112273316, LOC112273413, LOC112273574, LOC112274112, LOC112274113, LOC112274641, LOC112275043, LOC112275267, LOC112275360, LOC112275640, LOC112276175, LOC112276241, LOC112276636, LOC112276686, LOC112276998, LOC112277183, LOC112278369, LOC112278381, LOC112278467, LOC112278525, LOC112278743, LOC112278888, LOC112278972, LOC112280220,
LOC112280222, LOC112280937, LOC112281029, LOC112281301, LOC112281791, LOC112281889, LOC112282730, LOC112282773, LOC112282910, LOC112283111, LOC112283134, LOC112283978, LOC112284097, LOC112284217, LOC112284382, LOC112284918, LOC112285216, LOC112286084, LOC112286089, LOC112286143, LOC112286269, LOC112286812, LOC112287691, LOC112287949, LOC112288319,
LOC112288469, LOC112288550, LOC112288560, LOC112288620, LOC112288800, LOC112289217, LOC112289262, LOC112289338, LOC112289623, LOC112289624, LOC112289837, LOC112289851, LOC112289942, LOC112290600, LOC112290886, LOC112290887, LOC112291002, LOC112291618, LOC112291841, LOC112291861, LOC112292145, LOC112292201, LOC112292723, LOC112292900, LOC112293001,
LOC112293400, LOC112293687, LOC112293938, LOC112293984, LOC112293998, LOC112294059, LOC112294061, LOC112294075, LOC112294877, LOC112294934, LOC112295417, LOC112296049, Pp3c10_7980, Pp3c11_1100, Pp3c11_11070, Pp3c11_17310, Pp3c11_22640, Pp3c11_2530, Pp3c11_2540, Pp3c12_10760, Pp3c12_25030, Pp3c12_25120, Pp3c13_22220, Pp3c14_10190, Pp3c14_15670,
Pp3c14_15680, Pp3c14_15700, Pp3c14_17310, Pp3c14_19610, Pp3c14_9600, Pp3c15_21360, Pp3c15_25810, Pp3c16_12160, Pp3c16_15220, Pp3c16_2090, Pp3c16_3760, Pp3c17_13300, Pp3c18_1350, Pp3c18_2100, Pp3c19_10310, Pp3c1_15840, Pp3c1_25330, Pp3c1_27980, Pp3c1_28770, Pp3c20_18970, Pp3c21_20630, Pp3c21_6620, Pp3c23_6150, Pp3c24_18880, Pp3c24_8160,
Pp3c25_1240, Pp3c25_3730, Pp3c25_3736, Pp3c26_3000, Pp3c2_13690, Pp3c2_20540, Pp3c2_24130, Pp3c2_28870, Pp3c2_29010, Pp3c2_32050, Pp3c2_6730, Pp3c3_1140, Pp3c3_14880, Pp3c3_23720, Pp3c4_15290, Pp3c4_16900, Pp3c4_16903, Pp3c4_27540, Pp3c4_3120, Pp3c5_5330, Pp3c5_5750, Pp3c5_6000, Pp3c6_21770, Pp3c6_27040, Pp3c7_14200,
Pp3c7_21070, Pp3c7_21140, Pp3c7_2620, Pp3c7_26650, Pp3c7_26720, Pp3c8_16820, Pp3c8_16860, Pp3c9_12170, Pp3s116_30

Protein biosynthesis > ribosome biogenesis > small ribosomal subunit (SSU) > SSU processome (36):
- LOC112286753 (uncharacterized LOC112286753)
- LOC112275269 (uncharacterized LOC112275269)
- LOC112283993 (uncharacterized LOC112283993)
- LOC112282992 (uncharacterized LOC112282992)
- Pp3c18_6690
- LOC112276850 (uncharacterized LOC112276850)
- LOC112272727 (WD repeat-containing protein PCN)
- LOC112281413 (M phase phosphoprotein 10)
- LOC112286266 (protein NUCLEOLAR COMPLEX ASSOCIATED 4)
- LOC112287398 (uncharacterized LOC112287398)
- Pp3c25_4350
- LOC112276836 (uncharacterized LOC112276836)
- LOC112296076 (protein TORMOZ EMBRYO DEFECTIVE)
- LOC112285100 (uncharacterized LOC112285100)
- LOC112290973 (bystin)
- LOC112281268 (rRNA biogenesis protein RRP5)
- LOC112285334 (protein SLOW WALKER 1)
- LOC112273011 (serine/threonine-protein kinase rio2)
- LOC112283498 (putative U3 small nucleolar RNA-associated protein 7)
- LOC112275228 (WD repeat-containing protein PCN)
- LOC112278183 (U3 small nucleolar RNA-associated protein 18 homolog)
- Pp3c1_22730
- LOC112279912 (uncharacterized protein At3g06530)
- LOC112290580 (U3 snoRNP-associated protein-like EMB2271)
- Pp3s222_10
- LOC112290367 (uncharacterized LOC112290367)
- LOC112285031 (periodic tryptophan protein 2)
- LOC112292780 (U3 snoRNP-associated protein-like EMB2271)
- LOC112290124 (adenylate kinase isoenzyme 6 homolog)
- LOC112290368 (U3 small nucleolar ribonucleoprotein IMP3)
- LOC112286946 (uncharacterized protein C57A7.06)
- Pp3c25_4340
- LOC112287784 (bystin)
- LOC112279418 (putative U3 small nucleolar RNA-associated protein 11)
- LOC112293042 (DEAD-box ATP-dependent RNA helicase 36)
- LOC112277651 (uncharacterized LOC112277651)
